Calvin cycle in Fischerella muscicola CCMEE 5323

Class: Carbohydrate biosynthesis. Proteins placed by automatic annotation (unreviewed entries).

Member: fructose-bisphosphatase (EC 3.1.3.11); sedoheptulose-bisphosphatase (EC 3.1.3.37). Genes: glpX (CEN44_24275, A0A2N6JWU1)
  beta-D-fructose 1,6-bisphosphate + H2O = beta-D-fructose 6-phosphate + phosphate [RHEA:11064]
  D-sedoheptulose 1,7-bisphosphate + H2O = D-sedoheptulose 7-phosphate + phosphate [RHEA:17461]
